# Naphthalene degradation - Litorivicinus lipolyticus
KEGG pathway llp00626
Organism: Litorivicinus lipolyticus (Prokaryotes > Bacteria > other Gammaproteobacteria > Litorivicinus)
The steps and any description are KEGG's general ones. This genome's genes are matched to them by orthology.
Class: Metabolism > Xenobiotics biodegradation and metabolism

[Reactions]
* 1-Hydroxymethylnaphthalene => 1-Naphthaldehyde. 1-Hydroxymethylnaphthalene + NAD+ <=> 1-Naphthaldehyde + NADH + H+ (R06917, EC 1.1.1.1). Catalysed by S-(hydroxymethyl)glutathione dehydrogenase / alcohol dehydrogenase: GH975_07405.
* (2-Naphthyl)methanol => 2-Naphthaldehyde. (2-Naphthyl)methanol + NAD+ <=> 2-Naphthaldehyde + NADH + H+ (R06927, EC 1.1.1.1). Catalysed by S-(hydroxymethyl)glutathione dehydrogenase / alcohol dehydrogenase: GH975_07405.
